Homologous recombination - Methanolobus zinderi
KEGG pathway mzi03440
Organism: Methanolobus zinderi (Prokaryotes > Archaea > Methanobacteriota > Methanolobus)
Genes are placed on KEGG's reference pathway by orthology. The organism may not use every step.
Only part of this genome's gene assignments is listed here.
Class: Genetic Information Processing > Replication and repair

Genes
  HWN40_01300: DNA primase [K02316; EC 2.7.7.101]
  recQ (HWN40_01820): DNA helicase RecQ [K03654; EC 5.6.2.4]
  HWN40_09325: putative DNA binding domain-containing protein [K03655; EC 5.6.2.4]
  HWN40_09340: putative DNA binding domain-containing protein [K03655; EC 5.6.2.4]
  HWN40_04575: ATP-dependent DNA ligase [K10747; EC 6.5.1.1, 6.5.1.6, 6.5.1.7]
